Organism: Oryza meridionalis. Proteins placed by automatic annotation (unreviewed entries).

Member: ribonucleoside-diphosphate reductase (EC 1.17.4.1). Genes: OMERI02G34370 (A0A0E0CSR8), OMERI06G05620 (A0A0E0DXN2)
  a 2'-deoxyribonucleoside 5'-diphosphate + [thioredoxin]-disulfide + H2O = a ribonucleoside 5'-diphosphate + [thioredoxin]-dithiol [RHEA:23252]

Pathway: DNA replication (genetic information processing) in Oryza meridionalis.
